One subsystem of EMBL GEMs Clostridium saccharobutylicum DSM 13864, a genome-scale metabolic model of Clostridium saccharobutylicum DSM 13864: 7 reactions and 5 genes.
The model file names no subsystems; reactions are grouped by the subsystem or pathway that their identifiers have in BiGG, VMH, KEGG or MetaCyc, so a group may be only a fragment of its pathway.

- Acetyl-CoA + H2O + 2,3,4,5-Tetrahydrodipicolinate → CoA + N Acetyl L 2 amino 6 oxopimelate in the cytosol. Tetrahydrodipicolinate acetyltransferase (EC 2.3.1.-, 2.3.1.89), encoded by CLSA_RS08955.
- L-Glutamate + N Acetyl L 2 amino 6 oxopimelate → 2-Oxoglutarate + N6 Acetyl LL 2 6 diaminopimelate in the cytosol. Acetyl L L diaminopimelate aminotransferase, encoded by CLSA_RS13295.
- H2O + N6 Acetyl LL 2 6 diaminopimelate ⇌ LL-2,6-Diaminoheptanedioate + Acetate in the cytosol. N6 acetyl LL 2 6 diaminoheptanedioate amidohydrolase, no gene assigned.
- (R)-2,3-Dihydroxy-3-methylpentanoate → H2O + R 2 Oxo 3 methylpentanoate in the cytosol. Dihydroxy acid dehydratase  2 3 dihydroxy 3 methylpentanoate, encoded by ilvD.
- H2O + L-Isoleucine + NAD+ ⇌ H+ + NADH + Ammonium + R 2 Oxo 3 methylpentanoate in the cytosol. Isoleucine dehydrogenase (EC 1.4.1.20, 1.4.1.9), no gene assigned.
- Carbamoyl phosphate + L Ornithine ⇌ L-Citrulline + H+ + Phosphate in the cytosol. Ornithine carbamoyltransferase (EC 2.1.3.3), encoded by argF.
- L-Cysteine + H2O → H+ + Hydrogen sulfide + Ammonium + Pyruvate in the cytosol. Tryptophanase  L cysteine (EC 4.4.1.1, 4.4.1.28, 4.4.1.8), encoded by CLSA_RS01415.

Subsystem: Amino acids and related molecules